Organism: Rhizobium chutanense. Proteins placed by automatic annotation (unreviewed entries).

Member: L-rhamnose mutarotase (EC 5.1.3.32). Genes: rhaM (CO666_07640, A0A2A6JE35)
  alpha-L-rhamnose = beta-L-rhamnose [RHEA:25584]

Pathway: L-rhamnose metabolism (carbohydrate metabolism) in Rhizobium chutanense.
